L-lysine biosynthesis via AAA pathway in Pochonia chlamydosporia 170

Class: Amino-acid biosynthesis. Proteins placed by automatic annotation (unreviewed entries).

Sub-pathway: L-alpha-aminoadipate from 2-oxoglutarate
Step 1 of 5: homocitrate synthase (EC 2.3.3.14). Genes: VFPPC_01004 (A0A179G733), VFPPC_01351 (A0A179G951)
  acetyl-CoA + 2-oxoglutarate + H2O = (2R)-homocitrate + CoA + H(+) [RHEA:12929]
Step 3 of 5: homoaconitate hydratase (EC 4.2.1.36). Genes: VFPPC_00805 (A0A179G556)
  (2R,3S)-homoisocitrate = cis-homoaconitate + H2O [RHEA:15485]

Sub-pathway: L-lysine from L-alpha-aminoadipate (fungal route)
Step 1 of 3: L-aminoadipate-semialdehyde dehydrogenase (EC 1.2.1.31); L-2-aminoadipate reductase (EC 1.2.1.95). Genes: VFPPC_00985 (A0A179G722)
  (S)-2-amino-6-oxohexanoate + NADP(+) + H2O = L-2-aminoadipate + NADPH + 2 H(+) [RHEA:12304]
  (S)-2-amino-6-oxohexanoate + NAD(+) + H2O = L-2-aminoadipate + NADH + 2 H(+) [RHEA:12308]
  (S)-2-amino-6-oxohexanoate + AMP + diphosphate + NADP(+) = L-2-aminoadipate + NADPH + ATP + H(+) [RHEA:46936]
Step 3 of 3: saccharopine dehydrogenase (NAD(+), L-lysine-forming) (EC 1.5.1.7). Genes: VFPPC_07774 (A0A179FKM9)
  L-saccharopine + NAD(+) + H2O = L-lysine + 2-oxoglutarate + NADH + H(+) [RHEA:12440]
